Organism: Corchorus capsularis
Source: CcapsularisCyc enzyme list, placed on PMN pathways by enzyme name (computationally predicted pathway/genome database)

Reactions in order:
1. (6R)-L-erythro-5,6,7,8-tetrahydrobiopterin + L-tryptophan + dioxygen => 5-hydroxy-L-tryptophan + 4a-hydroxy-L-erythro-5,6,7,8-tetrahydrobiopterin (EC 1.14.16.4)
   no enzyme is linked to this step in the database
2. 5-hydroxy-L-tryptophan + H+ => serotonin + CO2 (EC 4.1.1.28)
   enzyme: 5-hydroxy-L-tryptophan decarboxylase, encoded by CCACVL1_16368, CCACVL1_16370
3. acetyl-CoA + serotonin => H+ + coenzyme A + N-acetyl-serotonin (EC 2.3.1.87)
   no enzyme is linked to this step in the database
4. S-adenosyl-L-methionine + N-acetyl-serotonin => H+ + S-adenosyl-L-homocysteine + melatonin (EC 2.1.1.4)
   enzyme: hydroxyindole O-methyltransferase, encoded by CCACVL1_13218, CCACVL1_13219, CCACVL1_13217

Genes (5): CCACVL1_16368, CCACVL1_16370, CCACVL1_13218, CCACVL1_13219, CCACVL1_13217

This is the pathway serotonin and melatonin biosynthesis

Identifier: PWY-6030
Pathway class: Hormone, Neurotransmitter, and Signaling Molecule Biosynthesis
Evidence in the reference record: computational

Summary (from the reference record of this pathway):
Background Serotonin and melatonin are both derived from the amino acid L-tryptophan. Serotonin is a monoamine neurotransmitter found in the CNS and gut. In the CNS, it is causally involved in the regulation of mood, sleep, appetite, memory and learning [PMID 16615082]. Modulation of serotonin at synapses is the modus operandi of several classes of antidepressants. Serotonin in the periphery is expressed in the enterochromaffin cells of the gastrointestinal tract and regulates gut motility. Released from the enterochromaffin cells, it is taken up by platelets and plays a role in primary homeostasis and cell mediated immune responses [PMID 19630576]. Circulating serotonin derived from peripheral tissues is primarily metabolized in the liver to 5-hydroxyindole acetate, which is excreted in the urine, see serotonin degradation. Melatonin is a hormone regulating a number of different physiological functions including sleep induction, circadian rhythm, oxidative stress and immune response [PMID 9674691]. It is synthesized nocturnally in the pineal gland [PMID 20478436]. About this Pathway The biosynthesis of serotonin and melatonin utilize some common reactions starting from L-tryptophan. Tryptophan hydroxylase catalyzes the rate-limiting step of serotonin biosynthesis, the oxidation of L-tryptophan to 5-hydroxy-L-tryptophan [PMID 12379098]. The reaction, which occurs in the presence of molecular oxygen, requires tetrahydrobiopterin as a cofactor. Aromatic L-amino-acid decarboxylase is a pyridoxal 5-phosphate (PLP)-dependent enzyme that catalyzes the decarboxylation of 5-hydroxy-L-tryptophan to the indoleamine serotonin [PMID 1540578]. Serotonin N-acetyltransferase catalyzes the N-acetylation of serotonin to N-acetylserotonin, the rate-limiting step in melatonin synthesis. It is this enzyme which controls the circadian rhythm of melatonin production by the pineal gland. In all vertebrates, enzyme activity is highest at night time and activity decreases very rapidly upon exposure to light [PMID 9238858]. Rhythms in the mammalian pineal gland are set by afferent information derived from the endogenous clock in the hypothalamic suprachiasmatic nucleus (SCN). Acetylserotonin O-methyltransferase is the last enzyme of the melatonin biosynthesis pathway, catalyzing the transfer of a methyl group from S-adenosyl-L-methionine onto N-acetyl-serotonin, to produce melatonin. Melatonin levels are under strong genetic influence and have heterogeneous expression among individuals [PMID 21517957]. Abnormal melatonin synthesis has been reported as a risk factor for a variety of medical conditions, such as diabetes and psychiatric disorders [PMID 18516223].
